Sulfate assimilation in Grus americana

Class: Sulfur metabolism. Proteins placed by automatic annotation (unreviewed entries).

Other members. Genes: Papss2 (GRUAME_R08037, A0A850UCV7)
